A KEGG organism pathway
Organism: Moniliophthora perniciosa (Eukaryotes > Fungi > Basidiomycetes > Agaricomycetes)
Derived from the reference map by orthology, which does not show that the pathway is active here.

Interactions and regulation (reference wiring, genes placed by orthology):
MPER_08372 [CDC20] activates MPER_08372 [CDC20].
MPER_08372 [CDC20] inhibits the complex of MPER_13456 [APC5]/MPER_08514 [APC6]/MPER_11466 [APC10] + MPER_08372 [CDC20].
MPER_10989 [PHO81] inhibits MPER_10045 [PHO85].
MPER_10989 [PHO81] is linked to Orthophosphate (relation type not given).
MPER_13456 [APC5]/MPER_08514 [APC6]/MPER_11466 [APC10] inhibits MPER_12107 [CLB2] by ubiquitination.

Genes:
MPER_11154: hypothetical protein [K02212; EC 5.6.2.3]
MPER_09732: hypothetical protein [K02542; EC 5.6.2.3]
MPER_14395: hypothetical protein [K04371; EC 2.7.11.24]
MPER_13703: hypothetical protein [K04371; EC 2.7.11.24]
MPER_13456: hypothetical protein [K03352]
MPER_08514: hypothetical protein [K03353]
MPER_11466: hypothetical protein [K03357]
MPER_08372: hypothetical protein [K03363]
MPER_11341: hypothetical protein [K03094]
MPER_09163: hypothetical protein [K03360]
MPER_10080: hypothetical protein [K03360]
MPER_10045: hypothetical protein [K06655; EC 2.7.11.22]
MPER_10989: hypothetical protein [K06653]
MPER_00597: hypothetical protein [K02307]
MPER_06958: hypothetical protein [K04354]
MPER_01301: hypothetical protein [K06682]
MPER_07895: hypothetical protein [K06684; EC 2.7.11.-]
MPER_07423: hypothetical protein [K06685]
MPER_12107: hypothetical protein [K23469]
MPER_14449: hypothetical protein [K02555; EC 3.1.3.48]
MPER_14932: hypothetical protein [K02219]
MPER_03145: hypothetical protein [K18669; EC 2.7.12.1]
MPER_09814: hypothetical protein [K09173]
MPER_07384: hypothetical protein [K06666]
MPER_02321: hypothetical protein [K06669]
MPER_03462: hypothetical protein [K06674]
MPER_08871: hypothetical protein [K06678]

The pathway described above: Cell cycle - yeast - Moniliophthora perniciosa
KEGG pathway mpr04111
Class: Cellular Processes > Cell growth and death
